Ubiquinone and other terpenoid-quinone biosynthesis in unclassified Parabacteroides (metagenomic species pangenome msp_1814)
Subsystem of Gut microbiome atlas model msp_1814, a genome-scale metabolic model of unclassified Parabacteroides (metagenomic species pangenome msp_1814). It holds 16 reactions.
The model file names no subsystems; reactions are grouped by the subsystem or pathway that their identifiers have in BiGG, VMH, KEGG or MetaCyc, so a group may be only a fragment of its pathway.

- 2-Oxoglutarate + L-Tyrosine <-> L-Glutamate + p-hydroxyphenylpyruvate in the cytosol. L-Tyrosine:2-oxoglutarate aminotransferase (EC 2.6.1.1, 2.6.1.1, 2.6.1.9, 2.6.1.5, 2.6.1.57, 2.6.1.9), no gene assigned.
- Chorismate <-> Isochorismate in the cytosol. Chorismate hydroxymutase (EC 5.4.4.2, 5.4.99.6), no gene assigned.
- 2-Oxoglutarate + H+ + Isochorismate -> CO2 + 2-Succinyl-5-enolpyruvyl-6-hydroxy-3-cyclohexene-1-carboxylate in the cytosol. 2-succinyl-5-enolpyruvyl-6-hydroxy-3-cyclohexene-1-carboxylate (EC 2.2.1.9), no gene assigned.
- SHCHC -> H2O + Succinylbenzoate in the cytosol. O-succinylbenzoate-CoA synthase (EC 4.2.1.-, 4.2.1.113), no gene assigned.
- ATP + CoA + H+ + Succinylbenzoate -> PPi + AMP + Succinylbenzoyl-CoA in the cytosol. O-Succinylbenzoate:CoA ligase (AMP-forming) (EC 6.2.1.26), no gene assigned.
- H+ + Succinylbenzoyl-CoA -> H2O + 1,4-Dihydroxy-2-naphthoyl-CoA in the cytosol. rxn05024 (EC 4.1.3.36), no gene assigned.
- H2O + 1,4-Dihydroxy-2-naphthoyl-CoA -> CoA + H+ + 1-4-Dihydroxy-2-naphthoate in the cytosol. rxn05023 (EC 3.1.2.-), no gene assigned.
- 1-4-Dihydroxy-2-naphthoate + Phytyl diphosphate -> CO2 + PPi + H+ + Demethylphylloquinone in the cytosol. rxn04673 (EC 2.5.1.-), no gene assigned.
- S-Adenosyl-L-methionine + Demethylphylloquinone -> S-Adenosyl-homocysteine + H+ + Vitamin K1 in the cytosol. rxn04674 (EC 2.1.1.-), no gene assigned.
- S-Adenosyl-L-methionine + 2-Octaprenyl-3-methyl-5-hydroxy-6-methoxy-1,4-benzoquinone <-> S-Adenosyl-homocysteine + Ubiquinone-8 in the cytosol. 3-demethylubiquinone-9 3-o-methyltransferase (EC 2.1.1.64), no gene assigned.
- S-Adenosyl-L-methionine + 3-Polyprenylcatechol <-> S-Adenosyl-homocysteine + 2-Polyprenyl-6-methoxyphenol in the cytosol. S-adenosyl-L-methionine:3-polyprenylcatechol 1-O-methyltransferase (EC 2.1.1.-), no gene assigned.
- S-Adenosyl-L-methionine + 2-Octaprenyl-6-hydroxyphenol -> S-Adenosyl-homocysteine + H+ + 2-Octaprenyl-6-methoxyphenol in the cytosol. 2-octaprenyl-6-hydroxyphenol methylase (EC 2.1.1.64), no gene assigned.
- S-Adenosyl-L-methionine + 2-Octaprenyl-6-methoxy-1,4-benzoquinone -> S-Adenosyl-homocysteine + H+ + 2-Octaprenyl-3-methyl-6-methoxy-1,4-benzoquinone in the cytosol. rxn03397 (EC 2.1.1.-), no gene assigned.
- S-Adenosyl-L-methionine + gamma-Tocopherol -> S-Adenosyl-homocysteine + H+ + Vitamin E in the cytosol. S-adenosyl-L-methionine:gamma-tocopherol 5-O-methyltransferase (EC 2.1.1.95), no gene assigned.
- S-Adenosyl-L-methionine + H+ + 2dmmq7 -> S-Adenosyl-homocysteine + mql7 in the cytosol. s-adenosylmethione:2-demethylmenaquinol methyltransferase (EC 2.1.1.-), no gene assigned.
- S-Adenosyl-L-methionine + delta-Tocopherol -> S-Adenosyl-homocysteine + H+ + beta-Tocopherol in the cytosol. rxn07335 (EC 2.1.1.95), no gene assigned.